Pathway: Biotin metabolism - Hymenobacter oligotrophus
KEGG pathway hyh00780
Organism: Hymenobacter oligotrophus (Prokaryotes > Bacteria > Bacteroidota > Hymenobacter)
Derived from the reference map by orthology, which does not show that the pathway is active here.
Class: Metabolism > Metabolism of cofactors and vitamins

Biotin biosynthesis, pimeloyl-ACP/CoA => biotin (module M00123, complete in this genome)
(1) Pimeloyl-[acyl-carrier protein] => 8-Amino-7-oxononanoate. Pimeloyl-[acyl-carrier protein] + L-Alanine <=> 8-Amino-7-oxononanoate + Acyl-carrier protein + CO2 (R10124, EC 2.3.1.47). Catalysed by 8-amino-7-oxononanoate synthase: D3Y59_07150, D3Y59_13320.
(2) New starting compound: Pimeloyl-CoA => 8-Amino-7-oxononanoate. Pimeloyl-CoA + L-Alanine <=> 8-Amino-7-oxononanoate + CoA + CO2 (R03210, EC 2.3.1.47). Catalysed by 8-amino-7-oxononanoate synthase: D3Y59_07150, D3Y59_13320.
(3) 8-Amino-7-oxononanoate => 7,8-Diaminononanoate. S-Adenosyl-L-methionine + 8-Amino-7-oxononanoate <=> S-Adenosyl-4-methylthio-2-oxobutanoate + 7,8-Diaminononanoate (R03231, EC 2.6.1.62). Catalysed by adenosylmethionine---8-amino-7-oxononanoate aminotransferase: bioA (D3Y59_07160).
(4) 7,8-Diaminononanoate => Dethiobiotin. ATP + 7,8-Diaminononanoate + CO2 <=> ADP + Orthophosphate + Dethiobiotin (R03182, EC 6.3.3.3). Catalysed by dethiobiotin synthetase: bioD (D3Y59_07155).
(5) Dethiobiotin => Biotin. Dethiobiotin + Sulfur donor + 2 S-Adenosyl-L-methionine + 2 e- + 2 H+ <=> Biotin + 2 L-Methionine + 2 5'-Deoxyadenosine (R01078, EC 2.8.1.6). Catalysed by biotin synthase: bioB (D3Y59_07145).

Pimeloyl-ACP biosynthesis, BioC-BioH pathway, malonyl-ACP => pimeloyl-ACP (module M00572, partly present)
(1) Malonyl-[acyl-carrier protein] => Malonyl-[acp] methyl ester. Reaction R09543. No gene is listed for this step.
(2) Malonyl-[acp] methyl ester => 3-Ketoglutaryl-[acp] methyl ester. Malonyl-[acp] methyl ester + Malonyl-[acyl-carrier protein] <=> 3-Ketoglutaryl-[acp] methyl ester + CO2 + Acyl-carrier protein (R10115, EC 2.3.1.179). Catalysed by 3-oxoacyl-[acyl-carrier-protein] synthase II: fabF (D3Y59_09325).
(3) 3-Ketoglutaryl-[acp] methyl ester => 3-Hydroxyglutaryl-[acp] methyl ester. 3-Ketoglutaryl-[acp] methyl ester + NADPH + H+ <=> 3-Hydroxyglutaryl-[acp] methyl ester + NADP+ (R10116, EC 1.1.1.100). Catalysed by 3-oxoacyl-[acyl-carrier protein] reductase: fabG (D3Y59_08145), D3Y59_14260.
(4) 3-Hydroxyglutaryl-[acp] methyl ester => Enoylglutaryl-[acp] methyl ester. Reaction R10117. No gene is listed for this step.
(5) Enoylglutaryl-[acp] methyl ester => Glutaryl-[acp] methyl ester. Enoylglutaryl-[acp] methyl ester + NADPH + H+ <=> Glutaryl-[acp] methyl ester + NADP+ (R10118, EC 1.3.1.10). Catalysed by enoyl-[acyl-carrier protein] reductase I: D3Y59_08885.
(6) Glutaryl-[acp] methyl ester => 3-Ketopimeloyl-[acp] methyl ester. Glutaryl-[acp] methyl ester + Malonyl-[acyl-carrier protein] <=> 3-Ketopimeloyl-[acp] methyl ester + CO2 + Acyl-carrier protein (R10119, EC 2.3.1.179). Catalysed by 3-oxoacyl-[acyl-carrier-protein] synthase II: fabF.
(7) 3-Ketopimeloyl-[acp] methyl ester => 3-Hydroxypimeloyl-[acp] methyl ester. 3-Ketopimeloyl-[acp] methyl ester + NADPH + H+ <=> 3-Hydroxypimeloyl-[acp] methyl ester + NADP+ (R10120, EC 1.1.1.100). Catalysed by 3-oxoacyl-[acyl-carrier protein] reductase: fabG, D3Y59_14260.
(8) 3-Hydroxypimeloyl-[acp] methyl ester => Enoylpimeloyl-[acp] methyl ester. Reaction R10121. No gene is listed for this step.
(9) Enoylpimeloyl-[acp] methyl ester => Pimeloyl-[acyl-carrier protein] methyl ester. Enoylpimeloyl-[acp] methyl ester + NADPH + H+ <=> Pimeloyl-[acyl-carrier protein] methyl ester + NADP+ (R10122, EC 1.3.1.10). Catalysed by enoyl-[acyl-carrier protein] reductase I: D3Y59_08885.
(10) Pimeloyl-[acyl-carrier protein] methyl ester => Pimeloyl-[acyl-carrier protein]. Reaction R09725. No gene is listed for this step.

Further reactions
8-Amino-7-(carboxyamino)nonanoate => Dethiobiotin. 8-Amino-7-(carboxyamino)nonanoate + ATP <=> Dethiobiotin + ADP + Orthophosphate (R12934, EC 6.3.3.3). Catalysed by dethiobiotin synthetase: bioD.
Biotin => Biotinyl-5'-AMP. ATP + Biotin <=> Diphosphate + Biotinyl-5'-AMP (R01074, EC 6.3.4.15). Catalysed by BirA family transcriptional regulator, biotin operon repressor / biotin---[acetyl-CoA-carboxylase] ligase: D3Y59_17055.
Biotinyl-5'-AMP => Holo-[carboxylase]. Biotinyl-5'-AMP + Apo-[carboxylase] <=> AMP + Holo-[carboxylase] (R05145, EC 6.3.4.15). Catalysed by BirA family transcriptional regulator, biotin operon repressor / biotin---[acetyl-CoA-carboxylase] ligase: D3Y59_17055.

Modules complete in this genome
Biotin biosynthesis, pimeloyl-ACP/CoA => biotin (M00123)
